Treponema denticola SP23

Carbohydrate-active enzymes of this genome, by CAZy family (locus or protein name [GenBank protein]).
Taxonomy ID: 158
Lineage: cellular organisms; Bacteria; Pseudomonadati; Spirochaetota; Spirochaetia; Treponematales; Treponemataceae; Treponema
Glycoside Hydrolases (GH) in 20 proteins; GlycosylTransferases (GT) in 25 proteins; Carbohydrate-Binding Modules (CBM) in 9 proteins

GH1
  KP611_07410 [XTB11770.1]
GH2
  KP611_06795 [XTB11657.1]
GH3
  KP611_04315 [XTB13667.1]
  KP611_11755 [XTB12584.1]
GH13
  KP611_11115 [XTB12465.1]
  KP611_12230 [XTB12676.1]
GH20
  KP611_06755 [XTB11650.1]
GH23
  KP611_09255 [XTB12115.1]
GH23+CBM50+CBM50
  KP611_08670 [XTB12006.1]
GH29
  KP611_00875 [XTB13025.1]
GH33
  KP611_00795 [XTB13010.1]
GH36
  KP611_05560 [XTB13905.1]
GH57
  KP611_05185 [XTB13832.1]
  KP611_03715 [XTB13558.1]
GH63
  KP611_03270 [XTB13472.1]
GH77
  KP611_09750 (MalQ) [XTB12210.1]
GH166
  KP611_06245 [XTB14030.1]
GH171
  KP611_08440 [XTB11963.1]
GHnc
  KP611_00910 [XTB13031.1]
GT2
  KP611_05320 [XTB13857.1]
  KP611_05440 [XTB13881.1]
  KP611_05405 [XTB13874.1]
  KP611_05390 [XTB13871.1]
  KP611_05375 [XTB13868.1]
  KP611_08460 [XTB11966.1]
  KP611_09075 [XTB12083.1]
GT4
  KP611_08145 [XTB11907.1]
  KP611_05975 [XTB13980.1]
  KP611_05490 [XTB13891.1]
  KP611_00375 [XTB12928.1]
GT5
  KP611_06100 (GlgA) [XTB14003.1]
GT25
  KP611_05430 [XTB13879.1]
  KP611_05445 (fragment) [XTB13882.1]
GT26
  KP611_07365 [XTB11761.1]
GT28
  KP611_04375 [XTB13678.1]
  KP611_07850 (MurG) [XTB11850.1]
GT32
  KP611_05485 [XTB13890.1]
GT35
  KP611_09875 [XTB12235.1]
GT51
  KP611_06845 [XTB11666.1]
  KP611_08640 (PbpC) [XTB12000.1]
GT119
  KP611_04990 (RodA) [XTB13796.1]
  KP611_04215 (FtsW) [XTB13648.1]
GTnc
  KP611_07540 [XTB11795.1]
  KP611_07545 [XTB11796.1]
CBM48
  KP611_01645 [XTB13165.1]
CBM48+GH13
  KP611_12200 (GlgX) [XTB12670.1]
CBM50
  KP611_06835 [XTB11664.1]
  KP611_09260 [XTB12116.1]
  KP611_11725 [XTB12578.1]
CBM50+CBM50
  KP611_09455 [XTB12152.1]
  KP611_11425 [XTB12525.1]
  KP611_04730 [XTB13747.1]